Pathway: Phenazine biosynthesis - Streptomyces liliifuscus
KEGG pathway slf00405
Organism: Streptomyces liliifuscus (Prokaryotes > Bacteria > Actinomycetota > Streptomyces)
Projected from a reference pathway through KEGG orthologs, so not all of it need apply to this organism.
Class: Metabolism > Biosynthesis of other secondary metabolites

Pyocyanine biosynthesis, chorismate => pyocyanine (module M00835, partly present):
1) Chorismate => 2-Amino-2-deoxyisochorismate. 2-Amino-2-deoxyisochorismate + L-Glutamate <=> Chorismate + L-Glutamine (R08956, EC 2.6.1.86). Catalysed by 2-amino-4-deoxychorismate synthase: JEQ17_03400, JEQ17_33870.
2) 2-Amino-2-deoxyisochorismate => (5S,6S)-6-Amino-5-hydroxycyclohexa-1,3-diene-1-carboxylate. 2-Amino-2-deoxyisochorismate + H2O <=> (5S,6S)-6-Amino-5-hydroxycyclohexa-1,3-diene-1-carboxylate + Pyruvate (R11463, EC 3.3.2.15). Catalysed by trans-2,3-dihydro-3-hydroxyanthranilic acid synthase: JEQ17_03405.
3) (5S,6S)-6-Amino-5-hydroxycyclohexa-1,3-diene-1-carboxylate <=> (1R,6S)-6-Amino-5-oxocyclohex-2-ene-1-carboxylate (R09707, EC 5.3.3.17). Catalysed by trans-2,3-dihydro-3-hydroxyanthranilate isomerase: JEQ17_03385.
4) (1R,6S)-6-Amino-5-oxocyclohex-2-ene-1-carboxylate => (1R,5aS,6R)-4a-Hydroxy-1,4,4a,5,5a,6,9,10a-octahydrophenazine-1,6-dicarboxylate. 2 (1R,6S)-6-Amino-5-oxocyclohex-2-ene-1-carboxylate <=> (1R,5aS,6R)-4a-Hydroxy-1,4,4a,5,5a,6,9,10a-octahydrophenazine-1,6-dicarboxylate + H2O (R11568). Catalysed by phenazine biosynthesis protein: JEQ17_03395.
5) (1R,5aS,6R)-4a-Hydroxy-1,4,4a,5,5a,6,9,10a-octahydrophenazine-1,6-dicarboxylate => (1R,6R)-1,4,5,5a,6,9-Hexahydrophenazine-1,6-dicarboxylate. (1R,5aS,6R)-4a-Hydroxy-1,4,4a,5,5a,6,9,10a-octahydrophenazine-1,6-dicarboxylate <=> (1R,6R)-1,4,5,5a,6,9-Hexahydrophenazine-1,6-dicarboxylate + H2O (R11569). Catalysed by phenazine biosynthesis protein: JEQ17_03395.
6) (1R,6R)-1,4,5,5a,6,9-Hexahydrophenazine-1,6-dicarboxylate => (1R,10aS)-1,4,10,10a-Tetrahydrophenazine-1-carboxylate. (1R,6R)-1,4,5,5a,6,9-Hexahydrophenazine-1,6-dicarboxylate + Oxygen <=> (1R,10aS)-1,4,10,10a-Tetrahydrophenazine-1-carboxylate + Hydrogen peroxide + CO2 (R11570). Non-enzymatic.
7) (1R,10aS)-1,4,10,10a-Tetrahydrophenazine-1-carboxylate => (10aS)-10,10a-Dihydrophenazine-1-carboxylate. Reaction R11491. No gene is listed for this step.
8) (10aS)-10,10a-Dihydrophenazine-1-carboxylate <=> 5,10-Dihydrophenazine-1-carboxylate (R11576). Non-enzymatic.
9) 5,10-Dihydrophenazine-1-carboxylate => Phenazine-1-carboxylate. 5,10-Dihydrophenazine-1-carboxylate + Oxygen <=> Phenazine-1-carboxylate + Hydrogen peroxide (R11577). Non-enzymatic.
10) Phenazine-1-carboxylate => 5-Methylphenazine-1-carboxylate. Reaction R11533. No gene is listed for this step.
11) 5-Methylphenazine-1-carboxylate => Pyocyanine. 5-Methylphenazine-1-carboxylate + NADH + Oxygen <=> Pyocyanine + NAD+ + CO2 + H2O (R11346, EC 1.14.13.218). Catalysed by 5-methylphenazine-1-carboxylate 1-monooxygenase: JEQ17_47520.

Further reactions:
- Chorismate => Anthranilate. Chorismate + L-Glutamine <=> Anthranilate + Pyruvate + L-Glutamate (R00986, EC 4.1.3.27). Catalysed by anthranilate synthase component I: JEQ17_34265.
- Phenazine-1-carboxylate => 1-Hydroxyphenazine. Phenazine-1-carboxylate + NADH + Oxygen + H+ <=> 1-Hydroxyphenazine + NAD+ + CO2 + H2O (R11578, EC 1.14.13.218). Catalysed by 5-methylphenazine-1-carboxylate 1-monooxygenase: JEQ17_47520.
